AGORA2 Dielma fastidiosa JC13: Pentose phosphate pathway
Organism: Dielma fastidiosa JC13
17 reactions and 27 genes.

reaction | equation | compartment | EC | gene rule | PMID
DRBK: Deoxyribokinase | ATP + 2-deoxy-D-ribose → 2-deoxy-D-ribose 5-phosphate(2-) + ADP + proton | cytosol | 2.7.1.15 | DAHG_RS19920 or DAHG_RS04005 or DAHG_RS18425 | -
DRPAr: 2-Deoxy-D-ribose-5-phosphate acetaldehyde-lyase | 2-deoxy-D-ribose 5-phosphate(2-) ⇌ Acetaldehyde + Glyceraldehyde 3-phosphate | cytosol | 4.1.2.4 | DAHG_RS17635 | -
EDA_R: 2-dehydro-3-deoxy-D-gluconate-6-phosphate | 2-Dehydro-3-deoxy-D-gluconate 6-phosphate ⇌ Glyceraldehyde 3-phosphate + Pyruvate | cytosol | 4.1.2.14 | (DAHG_RS16845 or DAHG_RS09125 or DAHG_RS10465) and (DAHG_RS10465 or DAHG_RS09125) | -
TKT1: Transketolase | alpha-D-Ribose 5-phosphate + D-xylulose 5-phosphate(2-) ⇌ Glyceraldehyde 3-phosphate + Sedoheptulose 7-phosphate | cytosol | 2.2.1.1 | (DAHG_RS19475 or DAHG_RS19465 or DAHG_RS01515) or (DAHG_RS00075 or DAHG_RS01510) | -
TKT2: Transketolase | D-Erythrose 4-phosphate + D-xylulose 5-phosphate(2-) ⇌ D-Fructose 6-phosphate + Glyceraldehyde 3-phosphate | cytosol | 2.2.1.1 | (DAHG_RS19465 or DAHG_RS01515 or DAHG_RS19475) or (DAHG_RS00075 or DAHG_RS01510) | -
PFK_3: ATPSedoheptulose 7-phosphate 1-phosphotransferase | ATP + Sedoheptulose 7-phosphate → ADP + proton + Sedoheptulose 1,7-bisphosphate | cytosol | 2.7.1.11 | DAHG_RS07290 | -
FBA3: Sedoheptulose 1,7-bisphosphate D-glyceraldehyde-3-phosphate-lyase | Sedoheptulose 1,7-bisphosphate ⇌ Dihydroxyacetone phosphate + D-Erythrose 4-phosphate | cytosol | 4.1.2.13 | (DAHG_RS14870 or DAHG_RS04180 or DAHG_RS08360 or DAHG_RS04025 or DAHG_RS01545) or DAHG_RS00770 | -
r0570: 2-Deoxy-D-Ribose 1-Phosphate 1, 5-Phosphomutase Ec:5.4.2.7 | 2-Deoxy-D-ribose 1-phosphate ⇌ 2-deoxy-D-ribose 5-phosphate(2-) | cytosol | 5.4.2.7 | DAHG_RS17265 | -
G6PBDH: beta-D-Glucose-6-phosphateNADP+ 1-oxoreductase | beta-D-glucose 6-phosphate + Nicotinamide adenine dinucleotide phosphate ⇌ 6-phospho-D-glucono-1,5-lactone + proton + Nicotinamide adenine dinucleotide phosphate - reduced | cytosol | 1.1.1.49 | DAHG_RS00760 | -
G6PDH2: glucose 6-phosphate dehydrogenase | D-Glucose 6-phosphate + Nicotinamide adenine dinucleotide phosphate → 6-phospho-D-glucono-1,5-lactone + proton + Nicotinamide adenine dinucleotide phosphate - reduced | cytosol | - | DAHG_RS00760 | -
GND: Phosphogluconate Dehydrogenase | 6-Phospho-D-gluconate + Nicotinamide adenine dinucleotide phosphate → Carbon dioxide + Nicotinamide adenine dinucleotide phosphate - reduced + D-ribulose 5-phosphate(2-) | cytosol | 1.1.1.351, 1.1.1.44 | DAHG_RS12640 | -
RPE: Ribulose 5-Phosphate 3-Epimerase | D-ribulose 5-phosphate(2-) ⇌ D-xylulose 5-phosphate(2-) | cytosol | 5.1.3.1 | DAHG_RS15165 or DAHG_RS15185 or DAHG_RS02615 | -
RPI: Ribose-5-Phosphate Isomerase | alpha-D-Ribose 5-phosphate ⇌ D-ribulose 5-phosphate(2-) | cytosol | 5.3.1.6 | DAHG_RS02445 | -
GND2: phosphogluconate dehydrogenase, NAD-dependent | 6-Phospho-D-gluconate + Nicotinamide adenine dinucleotide → Carbon dioxide + Nicotinamide adenine dinucleotide - reduced + D-ribulose 5-phosphate(2-) | cytosol | - | DAHG_RS12640 | -
PPM: Phosphopentomutase | alpha-D-Ribose 1-phosphate ⇌ alpha-D-Ribose 5-phosphate | cytosol | 5.4.2.-, 5.4.2.2, 5.4.2.7 | DAHG_RS17265 | -
PRPPS: Phosphoribosylpyrophosphate Synthetase | ATP + alpha-D-Ribose 5-phosphate ⇌ AMP + proton + 5-Phospho-alpha-D-ribose 1-diphosphate | cytosol | 2.7.6.1 | DAHG_RS13130 | -
RBK: Ribokinase | ATP + D-ribose → ADP + proton + alpha-D-Ribose 5-phosphate | cytosol | 2.7.1.15 | DAHG_RS18425 or DAHG_RS04005 or DAHG_RS19920 | -